A KEGG organism pathway
Organism: Streptomyces xanthii (Prokaryotes > Bacteria > Actinomycetota > Streptomyces)
Genes are placed on KEGG's reference pathway by orthology. The organism may not use every step.

Reactions:
- L-4-Hydroxyphenylglycine + L-Arginine + L-Serine => Nocardicin G. 5 ATP + 3 L-4-Hydroxyphenylglycine + L-Arginine + L-Serine + H2O <=> 5 AMP + 5 Diphosphate + Nocardicin G + L-4-Hydroxyphenylglycyl-L-arginine (R10880). Catalysed by MbtH protein: IAG42_36485.
- L-Aspartate => 4-Phospho-L-aspartate. ATP + L-Aspartate <=> ADP + 4-Phospho-L-aspartate (R00480, EC 2.7.2.4). Catalysed by aspartate kinase: IAG42_18950, IAG42_37080.
- Sulfate => Adenylyl sulfate. ATP + Sulfate <=> Diphosphate + Adenylyl sulfate (R00529, EC 2.7.7.4). Catalysed by sulfate adenylyltransferase subunit 1: IAG42_07720; sulfate adenylyltransferase subunit 2: cysD (IAG42_07715).
- Pyruvate + L-Aspartate 4-semialdehyde => (2S,4S)-4-Hydroxy-2,3,4,5-tetrahydrodipicolinate. L-Aspartate 4-semialdehyde + Pyruvate <=> (2S,4S)-4-Hydroxy-2,3,4,5-tetrahydrodipicolinate + H2O (R10147, EC 4.3.3.7). Catalysed by 4-hydroxy-tetrahydrodipicolinate synthase: dapA (IAG42_27375), IAG42_01305, dapA (IAG42_08990).
- (2S,4S)-4-Hydroxy-2,3,4,5-tetrahydrodipicolinate => 2,3,4,5-Tetrahydrodipicolinate. 2,3,4,5-Tetrahydrodipicolinate + NAD+ + H2O <=> (2S,4S)-4-Hydroxy-2,3,4,5-tetrahydrodipicolinate + NADH + H+ (R04198, EC 1.17.1.8). Catalysed by 4-hydroxy-tetrahydrodipicolinate reductase: IAG42_09010.
- (2S,4S)-4-Hydroxy-2,3,4,5-tetrahydrodipicolinate => 2,3,4,5-Tetrahydrodipicolinate. 2,3,4,5-Tetrahydrodipicolinate + NADP+ + H2O <=> (2S,4S)-4-Hydroxy-2,3,4,5-tetrahydrodipicolinate + NADPH + H+ (R04199, EC 1.17.1.8). Catalysed by 4-hydroxy-tetrahydrodipicolinate reductase: IAG42_09010.
- L-Tyrosine + 4-Hydroxyphenylglyoxylate => L-4-Hydroxyphenylglycine + 3-(4-Hydroxyphenyl)pyruvate. 4-Hydroxyphenylglyoxylate + L-Tyrosine <=> L-4-Hydroxyphenylglycine + 3-(4-Hydroxyphenyl)pyruvate (R06626, EC 2.6.1.103). Catalysed by (S)-3,5-dihydroxyphenylglycine transaminase: IAG42_36490.

Other genes on the map:
- IAG42_18955: aspartate-semialdehyde dehydrogenase [K00133; EC 1.2.1.11]
- IAG42_23440: aspartate-semialdehyde dehydrogenase [K00133; EC 1.2.1.11]
- IAG42_37085: aspartate-semialdehyde dehydrogenase [K00133; EC 1.2.1.11]

Name of this pathway: Monobactam biosynthesis - Streptomyces xanthii
KEGG pathway sxn00261
Class: Metabolism > Biosynthesis of other secondary metabolites
